Galactose metabolism in Ophiocordyceps sinensis

Class: Carbohydrate metabolism. Proteins placed by automatic annotation (unreviewed entries).

Member: galactokinase (EC 2.7.1.6). Genes: G6O67_006337 (A0A8H4LVI1)
  alpha-D-galactose + ATP = alpha-D-galactose 1-phosphate + ADP + H(+) [RHEA:13553]
Member: UDP-glucose--hexose-1-phosphate uridylyltransferase (EC 2.7.7.12). Genes: G6O67_003451 (A0A8H4PWS6)
  alpha-D-galactose 1-phosphate + UDP-alpha-D-glucose = alpha-D-glucose 1-phosphate + UDP-alpha-D-galactose [RHEA:13989]
Member: UDP-glucose 4-epimerase (EC 5.1.3.2). Genes: G6O67_006231 (A0A8H4LVC1)
  UDP-alpha-D-glucose = UDP-alpha-D-galactose [RHEA:22168]
